MapMan bin: Amino acid metabolism > biosynthesis > shikimate family > tryptophan > indole-3-glycerol phosphate synthase
Species: Erigeron canadensis
Database: MapMan bin assignment (PLAZA 5.0)
Identifier: 4.1.5.3.4
Parent bin: Amino acid metabolism > biosynthesis > shikimate family > tryptophan

Genes assigned to this bin (2):
- ECA236G1196
- ECA234G0856
